Gut microbiome atlas model msp_1822: Lysine biosynthesis
Organism: unclassified Selenomonas (metagenomic species pangenome msp_1822)
9 reactions.
The model file names no subsystems; reactions are grouped by the subsystem or pathway that their identifiers have in BiGG, VMH, KEGG or MetaCyc, so a group may be only a fragment of its pathway.

- H2O + N-acetyl-LL-2,6-diaminopimelate → Acetate + LL-2,6-Diaminopimelate in the cytosol. N6-Acetyl-LL-2,6-diaminoheptanedioate amidohydrolase (EC 3.5.1.47), no gene assigned.
- LL-2,6-Diaminopimelate ⇌ meso-2,6-Diaminopimelate in the cytosol. LL-2,6-Diaminoheptanedioate 2-epimerase (EC 5.1.1.7), no gene assigned.
- H+ + meso-2,6-Diaminopimelate → CO2 + L-Lysine in the cytosol. meso-2,6-Diaminoheptanedioate carboxy-lyase (EC 4.1.1.20), no gene assigned.
- NADH + 2-Oxoglutarate + L-Lysine + H+ → H2O + NAD + Saccharopine in the cytosol. N6-(L-1,3-Dicarboxypropyl)-L-lysine:NAD+ oxidoreductase (EC 1.5.1.7), no gene assigned.
- ATP + meso-2,6-Diaminopimelate + UDP-N-acetylmuramoyl-L-alanyl-D-glutamate → ADP + Phosphate + H+ + UDP-N-acetylmuramoyl-L-alanyl-D-gamma-glutamyl-meso-2-6-diaminopimelate in the cytosol. UDP-N-acetylmuramoyl-L-alanyl-D-glutamate:meso-2,6- (EC 6.3.2.13), no gene assigned.
- ATP + Ala-Ala + UDP-N-acetylmuramoyl-L-alanyl-D-gamma-glutamyl-meso-2-6-diaminopimelate → ADP + Phosphate + H+ + UDP-N-acetylmuramoyl-L-alanyl-D-glutamyl-6-carboxy-L-lysyl-D-alanyl- D-alanine in the cytosol. UDP-N-acetylmuramoyl-L-alanyl-D-glutamyl-meso-2,6- (EC 6.3.2.10, 6.3.2.15), no gene assigned.
- NADP + tetrahydrodipicolinate ⇌ NADPH + H+ + Dihydrodipicolinate in the cytosol. 2,3,4,5-Tetrahydrodipicolinate:NADP+ oxidoreductase (EC 1.3.1.26), no gene assigned.
- H2O + Acetyl-CoA + tetrahydrodipicolinate ⇌ CoA + L-2-Acetamido-6-oxopimelate in the cytosol. Acetyl-CoA:L-2,3,4,5-tetrahydrodipicolinate N2-acetyltransferase (EC 2.3.1.89), no gene assigned.
- 2-Oxoglutarate + N-acetyl-LL-2,6-diaminopimelate ⇌ L-Glutamate + L-2-Acetamido-6-oxopimelate in the cytosol. Acetyl-L,L-diaminopimelate aminotransferase (EC 2.6.1.-), no gene assigned.